Organism: Triticum dicoccoides
Source: MapMan bin assignment (PLAZA 5.0)

Genes assigned to this bin (6):
LOC119269065, LOC119277058, LOC119283451, LOC119292369, LOC119302058, TRIDC5BG044380

MapMan bin: Coenzyme metabolism > iron-sulfur cluster assembly machinery > mitochondrial ISC system > transfer phase > chaperone (HSCA)
Identifier: 7.11.2.2.5
Parent bin: Coenzyme metabolism > iron-sulfur cluster assembly machinery > mitochondrial ISC system > transfer phase
